# RNA processing > RNA 3'-end processing > mRNA polyadenylation > Cleavage and Polyadenylation Specificity Factor (CPSF) complex > component Symplekin/Pta1

Organism: Asparagus officinalis
Source: MapMan bin assignment (PLAZA 5.0)

Genes assigned to this bin (5):
evm.TU.AsparagusV1_05.366.V1.1 evm.TU.AsparagusV1_07.462.V1.1 evm.TU.AsparagusV1_07.237.V1.1 evm.TU.AsparagusV1_07.463.V1.1 evm.TU.AsparagusV1_05.365.V1.1

Identifier: 16.3.1.2.9
Parent bin: RNA processing > RNA 3'-end processing > mRNA polyadenylation > Cleavage and Polyadenylation Specificity Factor (CPSF) complex
